Molybdopterin biosynthesis in Oscillibacter hominis

Class: Cofactor biosynthesis. Proteins placed by automatic annotation (unreviewed entries).

Member: molybdopterin molybdotransferase (EC 2.10.1.1). Genes: H8790_00105 (A0A7G9B4L8)
  adenylyl-molybdopterin + molybdate = Mo-molybdopterin + AMP + H(+) [RHEA:35047]
Member: GTP 3',8-cyclase (EC 4.1.99.22). Genes: moaA (H8790_00120, A0A7G9B4M1)
  GTP + AH2 + S-adenosyl-L-methionine = (8S)-3',8-cyclo-7,8-dihydroguanosine 5'-triphosphate + 5'-deoxyadenosine + L-methionine + A + H(+) [RHEA:49576]
Member: cyclic pyranopterin monophosphate synthase (EC 4.6.1.17). Genes: moaC (H8790_00115, A0A7G9B4M0)
  (8S)-3',8-cyclo-7,8-dihydroguanosine 5'-triphosphate = cyclic pyranopterin phosphate + diphosphate [RHEA:49580]
Other members. Genes: H8790_00085 (A0A7G9B4L4)
